Organism: Hymenobacter chitinivorans DSM 11115. Proteins placed by automatic annotation (unreviewed entries).

Sub-pathway: pyridoxine 5'-phosphate from D-erythrose 4-phosphate
Step 5 of 5: pyridoxine 5'-phosphate synthase (EC 2.6.99.2). Genes: pdxJ (CLV45_4414, A0A2M9ASN3)
  3-amino-2-oxopropyl phosphate + 1-deoxy-D-xylulose 5-phosphate = pyridoxine 5'-phosphate + phosphate + 2 H2O + H(+) [RHEA:15265]

Pathway: pyridoxine 5'-phosphate biosynthesis (cofactor biosynthesis) in Hymenobacter chitinivorans DSM 11115.
